Gut microbiome atlas model msp_0445: Reactions with no subsystem (part 2 of 2)
Organism: unclassified Ruminococcus (metagenomic species pangenome msp_0445)
335 reactions.

166. rxn03549, EC 1.1.1.1
   cis-3-Chloro-2-propene-1-ol => 2 H+ + 3-Chloroallyl aldehyde  (cytosol)

167. 2-Hydroxy-5-methyl-cis,cis-muconic semialdehyde formylhydrolase (rxn03608), EC 3.7.1.9
   H2O + 2-Hydroxy-5-methyl-cis,cis-muconic semialdehyde => Formate + H+ + 2-Oxohex-trans-4-enoate  (cytosol)

168. Formyl-L-methionyl peptide amidohydrolase (rxn06947), EC 3.5.1.88
   H2O + Formyl-L-methionyl peptide <=> Formate + H+ + Methionyl peptide  (cytosol)

169. trans-hexaprenyltranstransferase (rxn03891), EC 2.5.1.30
   Isopentenyldiphosphate + all-trans-Hexaprenyl diphosphate => PPi + all-trans-Heptaprenyl diphosphate  (cytosol)

170. L-iditol:NAD+ 2-oxidoreductase (rxn04943), EC 1.1.1.14
   NADH + H+ + L-Sorbose => NAD + L-Iditol  (cytosol)

171. CoA:NADP+ oxidoreductase (rxn04960), EC 1.8.1.14
   NADPH + H+ + CoA-disulfide => NADP + 2 CoA  (cytosol)

172. di-trans,poly-cis-decaprenyl-diphosphate:isopentenyl-diphosphate (rxn05030), EC 2.5.1.31
   Isopentenyldiphosphate + all trans Decaprenyl diphosphate => PPi + Bactoprenyl diphosphate  (cytosol)

173. murein polymerizing transglycosylase 2 (three linked units) (rxn08958)
   Undecaprenyl-diphospho-N-acetylmuramoyl--N-acetylglucosamine-L-ala-D-glu-meso-2-6-diaminopimeloyl-D-ala-D-ala + two linked disacharide pentapeptide murein units (uncrosslinked, middle of chain) <=> Bactoprenyl diphosphate + three linked disacharide pentapeptide murein units (uncrosslinked, middle of chain)  (cytosol)

174. murein crosslinking transpeptidase 1A:(A2pm->D-ala) (periplasm) (rxn08889)
   three linked disacharide pentapeptide murein units (uncrosslinked, middle of chain) <=> 2 D-Alanine + three disacharide linked murein units (pentapeptide crosslinked tetrapeptide (A2pm->D-ala) tetrapeptide corsslinked tetrapeptide (A2pm->D-ala)) (middle of chain)  (cytosol)

175. murein D,D-carboxypeptidase (murein5px4p) (periplasm) (rxn08890), EC 3.4.16.4
   H2O + two disacharide linked murein units, pentapeptide crosslinked tetrapeptide (A2pm->D-ala) (middle of chain) <=> D-Alanine + two disacharide linked murein units, tetrapeptide corsslinked tetrapeptide (A2pm->D-ala) (middle of chain)  (cytosol)

176. murein D,D-carboxypeptidase (murein5px4px4p) (periplasm) (rxn08891), EC 3.4.16.4
   H2O + three disacharide linked murein units (pentapeptide crosslinked tetrapeptide (A2pm->D-ala) tetrapeptide corsslinked tetrapeptide (A2pm->D-ala)) (middle of chain) <=> D-Alanine + three disacharide linked murein units (tetrapeptide crosslinked tetrapeptide (A2pm->D-ala) & tetrapeptide corsslinked tetrapeptide (A2pm->D-ala)) (middle of chain)  (cytosol)

177. murein D,D-carboxypeptidase (murein5p5p) (periplasm) (rxn08892), EC 3.4.16.4
   H2O + two linked disacharide pentapeptide murein units (uncrosslinked, middle of chain) <=> D-Alanine + two linked disacharide pentapeptide and tetrapeptide murein units (uncrosslinked, middle of chain)  (cytosol)

178. murein D,D-carboxypeptidase (murein5p4p) (periplasm) (rxn08893), EC 3.4.16.4
   H2O + two linked disacharide pentapeptide and tetrapeptide murein units (uncrosslinked, middle of chain) <=> D-Alanine + two linked disacharide tetrapeptide murein units (uncrosslinked, middle of chain)  (cytosol)

179. murein D,D-carboxypeptidase (murein5p3p) (periplasm) (rxn08894), EC 3.4.16.4
   H2O + two linked disacharide pentapeptide and tripeptide murein units (uncrosslinked, middle of chain) <=> D-Alanine + two linked disacharide tetrapeptide and tripeptide murein units (uncrosslinked, middle of chain)  (cytosol)

180. murein L,D-carboxypeptidase (murein4p3p) (periplasm) (rxn08929), EC 3.4.17.13
   H2O + two linked disacharide tetrapeptide and tripeptide murein units (uncrosslinked, middle of chain) <=> D-Alanine + two linked disacharide tripeptide murein units (uncrosslinked, middle of chain)  (cytosol)

181. murein D,D-endopeptidase (murein5px4p) (periplasm) (rxn08897)
   H2O + two disacharide linked murein units, pentapeptide crosslinked tetrapeptide (A2pm->D-ala) (middle of chain) <=> two linked disacharide pentapeptide and tetrapeptide murein units (uncrosslinked, middle of chain)  (cytosol)

182. 5'-ribonucleotide phosphohydrolase (rxn05050), EC 3.1.3.5
   H2O + 5'-Ribonucleotide => Phosphate + H+ + Ribonucleoside  (cytosol)

183. FACOAL140(ISO) (rxn05247), EC 6.2.1.3
   ATP + CoA + H+ + fa1 => PPi + AMP + fa1coa  (cytosol)

184. FACOAL150(anteiso) (rxn05248), EC 6.2.1.3
   ATP + CoA + H+ + fa4 => PPi + AMP + fa4coa  (cytosol)

185. FACOAL150(ISO) (rxn05249), EC 6.2.1.3
   ATP + CoA + H+ + fa3 => PPi + AMP + fa3coa  (cytosol)

186. FACOAL160(ISO) (rxn05250), EC 6.2.1.3
   ATP + CoA + H+ + fa6 => PPi + AMP + fa6coa  (cytosol)

187. FACOAL170(anteiso) (rxn05251), EC 6.2.1.3
   ATP + CoA + H+ + fa12 => PPi + AMP + fa12coa  (cytosol)

188. FACOAL170(ISO) (rxn05252), EC 6.2.1.3
   ATP + CoA + H+ + fa11 => PPi + AMP + fa11coa  (cytosol)

189. Chloride:hydrogen-peroxide oxidoreductase (rxn05762), EC 1.11.1.10
   H2O2 + 2 Cl- + 2 RH <=> 2 H2O + 2 RCl  (cytosol)

190. chloride:hydrogen-peroxide oxidoreductase (rxn13963), EC 1.11.1.10
   H2O2 + Cl- + RH <=> 2 H2O + RCl  (cytosol)

191. rxn05778, EC 1.4.1.1, 1.4.1.2, 1.4.1.3, 1.4.1.4, 1.4.1.5, 1.4.1.7, 1.4.1.8, 1.4.1.9, 1.4.1.10, 1.4.1.12, 1.4.1.15, 1.4.1.19, 1.4.1.20
   NADH + NH3 + 2-Oxo acid => H2O + NAD + alpha-Amino acid  (cytosol)

192. rxn05779, EC 1.4.1.1, 1.4.1.2, 1.4.1.3, 1.4.1.4, 1.4.1.5, 1.4.1.7, 1.4.1.8, 1.4.1.9, 1.4.1.10, 1.4.1.12, 1.4.1.15, 1.4.1.19, 1.4.1.20
   NADPH + NH3 + 2-Oxo acid => H2O + NADP + alpha-Amino acid  (cytosol)

193. Aldehyde:NAD+ oxidoreductase (rxn05853), EC 1.2.1.3
   H2O + NAD + RCHO => NADH + Carboxylic acid + 2 H+  (cytosol)

194. Secondary_alcohol:NAD+ oxidoreductase (rxn05872), EC 1.1.1.1
   NADH + H+ + Ketone => NAD + Secondary alcohol  (cytosol)

195. Orthophosphoric-monoester phosphohydrolase (alkaline optimum) (rxn05874), EC 3.1.3.1, 3.1.3.2
   H2O + Phosphate monoester => Phosphate + Alcohol + H+  (cytosol)

196. L-Histidinal:NAD+ oxidoreductase (rxn05934), EC 1.1.1.23
   2 NADH + H+ + L-Histidine => H2O + 2 NAD + L-Histidinal  (cytosol)

197. acyl-[acyl-carrier-protein]:NAD+ oxidoreductase (rxn05994), EC 1.3.1.9
   NADH + H+ + trans-2,3-Dehydroacyl-[acyl-carrier protein] => NAD + Acyl-[acyl-carrier protein]  (cytosol)

198. NADH:ubiquinone oxidoreductase (rxn06108), EC 1.6.5.3
   NADH + H+ + Q => NAD + QH2  (cytosol)

199. 1-Haloalkane halidohydrolase (rxn06155), EC 3.8.1.5
   H2O + 1-Haloalkane <=> H+ + 1-Alcohol + Halide  (cytosol)

200. rxn06285, EC 2.1.1.72
   S-Adenosyl-L-methionine + DNA adenine => S-Adenosyl-homocysteine + H+ + DNA 6-methylaminopurine  (cytosol)

201. tRNA-uridine uracilmutase (rxn06298), EC 5.4.99.12
   tRNA uridine => tRNA pseudouridine  (cytosol)

202. alpha-L-fucoside fucohydrolase (rxn06328), EC 3.2.1.51
   H2O + alpha-L-Fucoside => Alcohol + L-Fucose  (cytosol)

203. 5,10-Methylenetetrahydrofolate:tRNA-UpsiC (rxn06459), EC 2.1.1.74
   5-10-Methylenetetrahydrofolate + FADH2 + tRNA UpsiC => FAD + Tetrahydrofolate + tRNA TpsiC  (cytosol)

204. tRNA-guanine:queuine tRNA-ribosyltransferase (rxn06485), EC 2.4.2.29
   Base Q + tRNA guanine => H+ + Guanine + tRNA queuine  (cytosol)

205. NADH:protein-disulfide oxidoreductase (rxn06525), EC 1.8.1.8
   NAD + Protein dithiol => NADH + H+ + Protein disulfide  (cytosol)

206. NADPH:protein-disulfide oxidoreductase (rxn06526), EC 1.8.1.8
   NADP + Protein dithiol <=> NADPH + H+ + Protein disulfide  (cytosol)

207. UDPglucose:poly(glycerol-phosphate) alpha-D-glucosyltransferase (rxn06565), EC 2.4.1.52
   UDP-glucose + (Glycerophosphate)n <=> UDP + alpha-D-Glucosylpoly(glycerol phosphate)  (cytosol)

208. S-(2-Hydroxyacyl)glutathione hydrolase (rxn06584), EC 3.1.2.6
   H2O + S-(2-Hydroxyacyl)glutathione => GSH + 2-Hydroxy carboxylate  (cytosol)

209. Aminoacyl-tRNA aminoacylhydrolase (rxn06624), EC 3.1.1.29
   H2O + N-Substituted aminoacyl-tRNA => H+ + tRNA + N-Substituted amino acid  (cytosol)

210. Digalactosyl-diacylglycerol galactohydrolase (rxn06701), EC 3.2.1.22
   H2O + DGDG => Galactose + MGDG  (cytosol)

211. Biotin:apo-[acetyl-CoA:carbondioxide ligase (ADP-forming)] ligase (rxn06726), EC 6.3.4.15
   ATP + H+ + BIOT + Apo-[acetyl-CoA carboxylase] => PPi + AMP + Holo-[acetyl-CoA carboxylase]  (cytosol)

212. D-Galactosyl-N-acetyl-D-galactosaminyl-(N-acetylneuraminyl)-D- (rxn06751), EC 3.2.1.23
   H2O + GM1 => Galactose + GM2  (cytosol)

213. Formate acetyltransferase-glycine (rxn06768), EC 1.97.1.4
   S-Adenosyl-L-methionine + Dihydroflavodoxin + [Formate C-acetyltransferase]-glycine <=> L-Methionine + 5'-Deoxyadenosine + Flavodoxin semiquinone + [Formate C-acetyltransferase]-glycin-2-yl radical  (cytosol)

214. L-methionine:thioredoxin-disulfide S-oxidoreductase (rxn07437), EC 1.8.4.11, 1.8.4.13
   H2O + L-Methionine + trdox <=> trdrd + L-Methionine (S)-S-oxide  (cytosol)

215. cysteine synthase (Thiosulfate) (rxn05733), EC 4.2.99.8, 2.5.1.47, 2.5.1.49
   H2S2O3 + O-Acetyl-L-serine + trdrd => Acetate + Sulfite + L-Cysteine + trdox  (cytosol)

216. peptide-L-methionine:thioredoxin-disulfide S-oxidoreductase (rxn06595), EC 1.8.4.11
   H2O + trdox + Peptide-L-methionine <=> trdrd + Peptide-L-methionine (S)-S-oxide  (cytosol)

217. 2'-Deoxyribonucleoside triphosphate:oxydized-thioredoxin (rxn06648), EC 1.17.4.2
   Ribonucleoside triphosphate + trdrd => H2O + 2'-Deoxyribonucleoside triphosphate + trdox  (cytosol)

218. peptide-methionine:thioredoxin-disulfide S-oxidoreductase (rxn07438), EC 1.8.4.12
   H2O + trdox + Peptide-L-methionine <=> trdrd + Peptide-L-methionine (R)-S-oxide  (cytosol)

219. Cyanoglycoside glucohydrolase (rxn06823), EC 3.2.1.21
   H2O + Cyanoglycoside => D-Glucose + Cyanohydrin  (cytosol)

220. rxn06889, EC 1.1.1.1
   cis-3-Chloro-2-propene-1-ol => 2 H+ + cis-3-Chloroallyl aldehyde  (cytosol)

221. rubredoxin:superoxide oxidoreductase (rxn06958), EC 1.15.1.2
   2 H+ + O2- + Reduced rubredoxin <=> H2O2 + Oxidized rubredoxin  (cytosol)

222. rxn07056, EC 3.5.1.1, 3.5.1.2, 3.5.1.3, 3.5.1.4, 3.5.1.5, 3.5.1.6, 3.5.1.12, 3.5.1.19, 3.5.1.20, 3.5.1.29, 3.5.1.30, 3.5.1.35, 3.5.1.38, 3.5.1.42, 3.5.1.43, 3.5.1.44
   H2O + Amide => NH3 + Carboxylic acid  (cytosol)

223. FAD AMP-lyase (cyclic-FMN-forming) (rxn07452), EC 4.6.1.15
   AMP + Riboflavin cyclic-4',5'-phosphate => FAD  (cytosol)

224. rxn07846, EC 4.6.1.-
   2 GTP <=> 2 PPi + cdiGMP  (cytosol)

225. cyclic bis(3->5')diguanylate 3-guanylylhydrolase (rxn14146), EC 3.1.4.52
   H2O + cdiGMP <=> 5'-Phosphoguanylyl(3'->5')guanosine  (cytosol)

226. 3-oxoacyl-[acyl-carrier-protein] reductase (n-C12:1) (rxn07987), EC 1.1.1.100
   NADPH + H+ + 3-oxo-cis-dodec-5-enoyl-[acyl-carrier protein] => NADP + (R)-3-hydroxy-cis-dodec-5-enoyl-[acyl-carrier protein]  (cytosol)

227. 3-oxoacyl-[acyl-carrier-protein] reductase (n-C14:1) (rxn07989), EC 1.1.1.100
   NADPH + H+ + 3-oxo-cis-myristol-7-eoyl-[acyl-carrier protein] => NADP + (R)-3-hydroxy-cis-myristol-7-eoyl-[acyl-carrier protein]  (cytosol)

228. 3-oxoacyl-[acyl-carrier-protein] reductase (n-C16:1) (rxn07991), EC 1.1.1.100
   NADPH + H+ + 3-oxo-cis-palm-9-eoyl-[acyl-carrier protein] => NADP + (R)-3-hydroxy-cis-palm-9-eoyl-[acyl-carrier protein]  (cytosol)

229. 3-oxoacyl-[acyl-carrier-protein] reductase (n-C18:0) (rxn07992), EC 1.1.1.100
   NADPH + H+ + 3-Oxooctadecanoyl-[acyl-carrier protein] => NADP + R-3-Hydroxyoctadecanoyl-acyl-carrierprotein-  (cytosol)

230. 3-oxoacyl-[acyl-carrier-protein] reductase (n-C18:1) (rxn07993), EC 1.1.1.100
   NADPH + H+ + 3-oxo-cis-vacc-11-enoyl-[acyl-carrier protein] => NADP + (R)-3-hydroxy-cis-vacc-11-enoyl-[acyl-carrier protein]  (cytosol)

231. 3-oxoacyl-[acyl-carrier-protein] reductase (n-C4:0) (rxn07994), EC 1.1.1.100
   NADPH + H+ + Acetoacetyl-ACP => NADP + (R)-3-Hydroxyacyl-[acyl-carrier protein]  (cytosol)

232. diacylglycerol kinase (n-C12:0) (rxn08294), EC 2.7.1.107
   ATP + 1,2-Diacyl-sn-glycerol didodecanoyl => ADP + 1,2-didodecanoyl-sn-glycerol 3-phosphate  (cytosol)

233. diacylglycerol kinase (n-C14:0) (rxn08295), EC 2.7.1.107
   ATP + 1,2-Diacyl-sn-glycerol ditetradecanoyl => ADP + 1,2-ditetradecanoyl-sn-glycerol 3-phosphate  (cytosol)

234. diacylglycerol kinase (n-C14:1) (rxn08296), EC 2.7.1.107
   ATP + 1,2-Diacyl-sn-glycerol ditetradec-7-enoyl => ADP + 1,2-ditetradec-7-enoyl-sn-glycerol 3-phosphate  (cytosol)

235. diacylglycerol kinase (n-C16:0) (rxn08297), EC 2.7.1.107
   ATP + 1,2-Diacyl-sn-glycerol dihexadecanoyl => ADP + 1,2-dihexadecanoyl-sn-glycerol 3-phosphate  (cytosol)

236. diacylglycerol kinase (n-C16:1) (rxn08298), EC 2.7.1.107
   ATP + 1,2-Diacyl-sn-glycerol dihexadec-9-enoyl => ADP + 1,2-dihexadec-9-enoyl-sn-glycerol 3-phosphate  (cytosol)

237. diacylglycerol kinase (n-C18:0) (rxn08299), EC 2.7.1.107
   ATP + 1,2-Diacyl-sn-glycerol dioctadecanoyl => ADP + 1,2-dioctadecanoyl-sn-glycerol 3-phosphate  (cytosol)

238. diacylglycerol kinase (n-C18:1) (rxn08300), EC 2.7.1.107
   ATP + 1,2-Diacyl-sn-glycerol dioctadec-11-enoyl => ADP + 1,2-dioctadec-11-enoyl-sn-glycerol 3-phosphate  (cytosol)

239. enoyl-[acyl-carrier-protein] reductase (NADH) (n-C12:1) (rxn08386), EC 1.3.1.9
   NADH + H+ + trans-3-cis-5-dodecenoyl-[acyl-carrier protein] => NAD + cis-dodec-5-enoyl-[acyl-carrier protein]  (cytosol)

240. enoyl-[acyl-carrier-protein] reductase (NADH) (n-C14:1) (rxn08390), EC 1.3.1.9
   NADH + H+ + trans-3-cis-7-myristoleoyl-[acyl-carrier protein] => NAD + Tetradecenoyl-ACP  (cytosol)

241. enoyl-[acyl-carrier-protein] reductase (NADH) (n-C16:1) (rxn08394), EC 1.3.1.9
   NADH + H+ + trans-3-cis-9-palmitoleoyl-[acyl-carrier protein] => NAD + Hexadecenoyl-ACP  (cytosol)

242. enoyl-[acyl-carrier-protein] reductase (NADH) (n-C18:0) (rxn08396), EC 1.3.1.9
   NADH + H+ + trans-octadec-2-enoyl-[acyl-carrier protein] => NAD + Octadecanoyl-ACP  (cytosol)

243. enoyl-[acyl-carrier-protein] reductase (NADH) (n-C18:1) (rxn08398), EC 1.3.1.9
   NADH + H+ + trans-3-cis-11-vacceoyl-[acyl-carrier protein] => NAD + Octadecenoyl-ACP  (cytosol)

244. fatty-acid-CoA ligase (decanoate transport via vectoral Co-A coupling) (rxn08448), EC 6.2.1.3
   ATP + CoA + H+ + Decanoate => PPi + AMP + Decanoyl-CoA  (cytosol)

245. fatty-acid-CoA ligase (dodecanoate transport via vectoral Co-A coupling) (rxn08449), EC 6.2.1.3
   ATP + CoA + H+ + ddca => PPi + AMP + Lauroyl-CoA  (cytosol)

246. fatty-acid-CoA ligase (tetradecenoate transport via vectoral Co-A coupling) (rxn08451), EC 6.2.1.3
   ATP + CoA + H+ + tetradecenoate => PPi + AMP + Tetradecenoyl-CoA  (cytosol)

247. fatty-acid-CoA ligase (hexadecenoate transport via vectoral Co-A coupling) (rxn08453), EC 6.2.1.3
   ATP + CoA + H+ + hexadecenoate => PPi + AMP + Hexadecenoyl-CoA  (cytosol)

248. fatty-acid-CoA ligase (octadecanoate transport via vectoral Co-A coupling) (rxn08454), EC 6.2.1.3
   ATP + CoA + H+ + ocdca => PPi + AMP + strcoa  (cytosol)

249. fatty-acid-CoA ligase (octadecenoate transport via vectoral Co-A coupling) (rxn08455), EC 6.2.1.3
   ATP + CoA + H+ + octadecenoate => PPi + AMP + Octadecenoyl-CoA  (cytosol)

250. fatty-acid-CoA ligase (hexanoate transport via vectoral Co-A coupling) (rxn08456), EC 6.2.1.3
   ATP + CoA + H+ + Hexanoate => PPi + AMP + Hexanoyl-CoA  (cytosol)

251. fatty-acid-CoA ligase (octanoate transport via vectoral Co-A coupling) (rxn08457), EC 6.2.1.3
   ATP + CoA + H+ + octanoate => PPi + AMP + Octanoyl-CoA  (cytosol)

252. Glycerophosphodiester phosphodiesterase (Glycerophosphoserine) (rxn08668), EC 3.1.4.46
   H2O + Glycerophosphoserine => L-Serine + Glycerol-3-phosphate  (cytosol)

253. Glycerophosphodiester phosphodiesterase (Glycerophosphoglycerol) (rxn08669), EC 3.1.4.46
   H2O + Glycerophosphoglycerol => Glycerol-3-phosphate + Glycerol  (cytosol)

254. Lysyl-tRNA synthetase (rxn08857), EC 6.1.1.6
   ATP + L-Lysine + H+ + tRNA(Lys) => PPi + AMP + L-Lysine-tRNA (Lys)  (cytosol)

255. murein L,D-carboxypeptidase (murein5px4p) (periplasm) (rxn08926), EC 3.4.17.13
   H2O + two disacharide linked murein units, pentapeptide crosslinked tetrapeptide (A2pm->D-ala) (middle of chain) <=> Ala-Ala + two disacharide linked murein units, tripeptide crosslinked tetrapeptide (A2pm->D-ala) (middle of chain)  (cytosol)

256. murein L,D-carboxypeptidase (murein5p5p) (periplasm) (rxn08928), EC 3.4.17.13
   H2O + two linked disacharide pentapeptide murein units (uncrosslinked, middle of chain) <=> Ala-Ala + two linked disacharide pentapeptide and tripeptide murein units (uncrosslinked, middle of chain)  (cytosol)

257. 5'-nucleotidase (dIMP) (rxn09010), EC 3.1.3.5
   H2O + dIMP => Phosphate + H+ + Deoxyinosine  (cytosol)

258. Nucleoside triphosphate tripolyhydrolase (rxn09016), EC 3.1.5.1
   H2O + GTP => H+ + Guanosine + Triphosphate  (cytosol)

259. polyphosphate kinase (rxn09176), EC 2.7.4.1
   ATP + Phosphate + H+ <=> ADP + PPi  (cytosol)

260. UDP-N-acetyl-D-glucosamine pyrophosphohydrolase (periplasm) (rxn09341), EC 3.6.1.45
   H2O + UDP-N-acetylglucosamine => UMP + N-Acetyl-D-glucosamine1-phosphate  (cytosol)

261. UDPgalactose pyrophosphohydrolase (rxn09348), EC 3.6.1.45
   H2O + UDP-galactose => UMP + D-Galactose 1-phosphate  (cytosol)

262. UDP-D-glucuronate pyrophosphohydrolase (periplasm) (rxn09355), EC 3.6.1.45
   H2O + UDPglucuronate => UMP + D-Glucuronate 1-phosphate  (cytosol)

263. L-sorbitol dehydrogenase (L-sorbose-producing) (rxn09395), EC 1.1.1.14
   NADH + H+ + L-Sorbose => NAD + D-Gulitol  (cytosol)

264. 1,4-alpha-glucan branching enzyme (rxn09399), EC 2.4.1.18
   Amylose <=> Glycogen  (cytosol)

265. cpd00155 phosphorylase (rxn05740), EC 2.4.1.1
   Phosphate + H+ + Glycogen <=> Glucose-1-phosphate + glycogen(n-1)  (cytosol)

266. glycogen phosphorylase (rxn10363), EC 2.4.1.1
   Phosphate + H+ + branching glycogen <=> Glucose-1-phosphate + glycogen(n-1)branch  (cytosol)

267. glycogen synthase (ADPGlc) (rxn08615), EC 2.4.1.21
   ADPglucose + glycogen(n-1) <=> ADP + Glycogen  (cytosol)

268. 1,4-alpha-glucan branching enzyme (glycogen -> bglycogen) (rxn08605), EC 2.4.1.18
   Glycogen <=> branching glycogen  (cytosol)

269. glutamate-5-semialdehyde dehydrogenase (rxn09412), EC 1.2.1.41
   NADH + L-Glutamyl 5-phosphate <=> NAD + Phosphate + L-Glutamate5-semialdehyde  (cytosol)

270. fatty-acid--CoA ligase (n-C26:0), peroxisomal (rxn09445), EC 6.2.1.3
   ATP + CoA + H+ + hexacosanoate => PPi + AMP + Hexacosanoyl-CoA  (cytosol)

271. fatty-acid--CoA ligase (n-C24:0), peroxisomal (rxn09446), EC 6.2.1.3
   ATP + CoA + H+ + tetracosanoate => PPi + AMP + Lignoceroyl-CoA  (cytosol)

272. fatty-acid--CoA ligase (octadecynoate) (rxn09447), EC 6.2.1.3
   ATP + CoA + H+ + octadecynoate => PPi + AMP + Octadecynoyl-CoA  (cytosol)

273. NADH dehydrogenase, mitochondrial (rxn09523), EC 1.6.99.3
   NADH + H+ + Ubiquinone-6 => NAD + Ubiquinol-6  (cytosol)

274. 4-amino-5-hydroxymethyl-2-methylpyrimidine synthetase (rxn09633)
   AIR => Phosphate + Glycolaldehyde + Toxopyrimidine  (cytosol)

275. cytosine 5-methyltransferase (rxn09888), EC 2.1.1.37
   S-Adenosyl-L-methionine + Cytosine => S-Adenosyl-homocysteine + H+ + 5-Methylcytosine  (cytosol)

276. dihydroxy-acid dehydratase (2,3-dihydroxy-3-methylpentanoate) (rxn09889), EC 4.2.1.9
   2,3-Dihydroxy-3-methylvalerate => H2O + (R)-2-Oxo-3-methylpentanoate  (cytosol)

277. alpha-amylase (rxn09952), EC 3.2.1.1
   Starch <=> Dextrin  (cytosol)

278. alpha-N-arabinofuranosidase (rxn09988), EC 3.2.1.55
   2 H2O + Arabinan <=> 3 L-Arabinose  (cytosol)

279. xylan 1,4-beta-xylosidase (rxn09995), EC 3.2.1.37
   H2O + 1,4-beta-D-Xylan <=> Xylose  (cytosol)

280. fatty-acid--CoA ligase (Iso-C16:1) (rxn10019), EC 6.2.1.3
   ATP + CoA + Fatty acid (Iso-C16:1) => PPi + AMP + Iso-C16:1 CoA  (cytosol)

281. fatty-acid--CoA ligase (anteiso-C17:1) (rxn10020), EC 6.2.1.3
   ATP + CoA + Fatty acid (Anteiso-C17:1) => PPi + AMP + Anteiso-C17:1 CoA  (cytosol)

282. fatty-acid--CoA ligase (Iso-C17:1) (rxn10021), EC 6.2.1.3
   ATP + CoA + Fatty acid (Iso-C17:1) => PPi + AMP + Iso-C17:1 CoA  (cytosol)

283. dCMP deaminase (CMP) (rxn10054), EC 3.5.4.12
   H2O + CMP + H+ => NH3 + UMP  (cytosol)

284. NAD kinase (GTP) (rxn10056), EC 2.7.1.23
   NAD + GTP => NADP + GDP  (cytosol)

285. NAD kinase (dGTP) (rxn10058), EC 2.7.1.23
   NAD + dGTP => NADP + dGDP  (cytosol)

286. NAD kinase (dTTP) (rxn10060), EC 2.7.1.23
   NAD + TTP => NADP + dTDP  (cytosol)

287. CDP-glycerol:poly(glycerophosphate) glycerophosphotransferase (rxn10192), EC 2.7.8.12
   45 CDPglycerol + N-Acetyl-beta-D-mannosaminyl-1,4-N-acetyl-D- glucosaminyldiphosphoundecaprenol => 45 CMP + Prenol-45n teichoic acid  (cytosol)

288. Poly(glycerol-phosphate) alpha-glucosyltransferase (rxn10193), EC 2.4.1.52
   45 UDP-glucose + Prenol-45n teichoic acid => 45 UDP + Prenol-45n teichoic acid-glucose substituted  (cytosol)

289. isoheptadecanoyl-Diacylglycerol kinase (rxn10253), EC 2.7.1.107
   ATP + 1,2-Diisoheptadecanoyl-sn-glycerol => ADP + 1,2-diisoheptadecanoyl-sn-glycerol 3-phosphate  (cytosol)

290. anteisoheptadecanoyl-Diacylglycerol kinase (rxn10254), EC 2.7.1.107
   ATP + 1,2-Dianteisoheptadecanoyl-sn-glycerol => ADP + 1,2-dianteisoheptadecanoyl-sn-glycerol 3-phosphate  (cytosol)

291. isotetradecanoyl-Diacylglycerol kinase (rxn10255), EC 2.7.1.107
   ATP + 1,2-Diisotetradecanoyl-sn-glycerol => ADP + 1,2-diisotetradecanoyl-sn-glycerol 3-phosphate  (cytosol)

292. isopentadecanoyl-Diacylglycerol kinase (rxn10256), EC 2.7.1.107
   ATP + 1,2-Diisopentadecanoyl-sn-glycerol => ADP + 1,2-diisopentadecanoyl-sn-glycerol 3-phosphate  (cytosol)

293. anteisopentadecanoyl-Diacylglycerol kinase (rxn10257), EC 2.7.1.107
   ATP + 1,2-Dianteisopentadecanoyl-sn-glycerol => ADP + 1,2-dianteisopentadecanoyl-sn-glycerol 3-phosphate  (cytosol)

294. isohexadecanoyl-Diacylglycerol kinase (rxn10258), EC 2.7.1.107
   ATP + 1,2-Diisohexadecanoyl-sn-glycerol => ADP + 1,2-diisohexadecanoyl-sn-glycerol 3-phosphate  (cytosol)

295. palmitoyl-lipoteichoic acid synthesis (n=24), linked, unsubstituted (rxn10289), EC 2.7.8.12
   24 CDPglycerol + Diglucosyl-1,2 dipalmitoylglycerol => 24 CMP + Palmitoyllipoteichoic acid (n=24), linked, unsubstituted  (cytosol)

296. palmitoyl-lipoteichoic acid synthesis (n=24), linked, glucose substituted (rxn10298), EC 2.4.1.52
   24 UDP-glucose + Palmitoyllipoteichoic acid (n=24), linked, unsubstituted => 24 UDP + Palmitoyllipoteichoic acid (n=24), linked, glucose substituted  (cytosol)

297. myristoyl-lipoteichoic acid synthesis (n=24), linked, unsubstituted (rxn10290), EC 2.7.8.12
   24 CDPglycerol + Diglucosyl-1,2 dimyristoylglycerol => 24 CMP + Myristoyllipoteichoic acid (n=24), linked, unsubstituted  (cytosol)

298. myristoyl-lipoteichoic acid synthesis (n=24), linked, glucose substituted (rxn10299), EC 2.4.1.52
   24 UDP-glucose + Myristoyllipoteichoic acid (n=24), linked, unsubstituted => 24 UDP + Myristoyllipoteichoic acid (n=24), linked, glucose substituted  (cytosol)

299. stearoyl-lipoteichoic acid synthesis (n=24), linked, unsubstituted (rxn10291), EC 2.7.8.12
   24 CDPglycerol + Diglucosyl-1,2 distearoylglycerol => 24 CMP + Stearoyllipoteichoic acid (n=24), linked, unsubstituted  (cytosol)

300. stearoyl-lipoteichoic acid synthesis (n=24), linked, glucose substituted (rxn10300), EC 2.4.1.52
   24 UDP-glucose + Stearoyllipoteichoic acid (n=24), linked, unsubstituted => 24 UDP + Stearoyllipoteichoic acid (n=24), linked, glucose substituted  (cytosol)

301. isoheptadecanoyl-lipoteichoic acid synthesis (n=24), linked, unsubstituted (rxn10292), EC 2.7.8.12
   24 CDPglycerol + Diglucosyl-1,2 diisoheptadecanoylglycerol => 24 CMP + Isoheptadecanoyllipoteichoic acid (n=24), linked, unsubstituted  (cytosol)

302. isoheptadecanoyl-lipoteichoic acid synthesis (n=24), linked, glucose substituted (rxn10301), EC 2.4.1.52
   24 UDP-glucose + Isoheptadecanoyllipoteichoic acid (n=24), linked, unsubstituted => 24 UDP + Isoheptadecanoyllipoteichoic acid (n=24), linked, glucose substituted  (cytosol)

303. anteisoheptadecanoyl-lipoteichoic acid synthesis (n=24), linked, unsubstituted (rxn10293), EC 2.7.8.12
   24 CDPglycerol + Diglucosyl-1,2 dianteisoheptadecanoylglycerol => 24 CMP + Anteisoheptadecanoyllipoteichoic acid (n=24), linked, unsubstituted  (cytosol)

304. anteisoheptadecanoyl-lipoteichoic acid synthesis (n=24), linked, glucose substituted (rxn10302), EC 2.4.1.52
   24 UDP-glucose + Anteisoheptadecanoyllipoteichoic acid (n=24), linked, unsubstituted => 24 UDP + Anteisoheptadecanoyllipoteichoic acid (n=24), linked, glucose substituted  (cytosol)

305. isotetradecanoyl-lipoteichoic acid synthesis (n=24), linked, unsubstituted (rxn10294), EC 2.7.8.12
   24 CDPglycerol + Diglucosyl-1,2 diisotetradecanoylglycerol => 24 CMP + Isotetradecanoyllipoteichoic acid (n=24), linked, unsubstituted  (cytosol)

306. isotetradecanoyl-lipoteichoic acid synthesis (n=24), linked, glucose substituted (rxn10303), EC 2.4.1.52
   24 UDP-glucose + Isotetradecanoyllipoteichoic acid (n=24), linked, unsubstituted => 24 UDP + Isotetradecanoyllipoteichoic acid (n=24), linked, glucose substituted  (cytosol)

307. isopentadecanoyl-lipoteichoic acid synthesis (n=24), linked, unsubstituted (rxn10295), EC 2.7.8.12
   24 CDPglycerol + Diglucosyl-1,2 diisopentadecanoylglycerol => 24 CMP + Isopentadecanoyllipoteichoic acid (n=24), linked, unsubstituted  (cytosol)

308. isopentadecanoyl-lipoteichoic acid synthesis (n=24), linked, glucose substituted (rxn10304), EC 2.4.1.52
   24 UDP-glucose + Isopentadecanoyllipoteichoic acid (n=24), linked, unsubstituted => 24 UDP + Isopentadecanoyllipoteichoic acid (n=24), linked, glucose substituted  (cytosol)

309. anteisopentadecanoyl-lipoteichoic acid synthesis (n=24), linked, unsubstituted (rxn10296), EC 2.7.8.12
   24 CDPglycerol + Diglucosyl-1,2 dianteisopentadecanoylglycerol => 24 CMP + Anteisopentadecanoyllipoteichoic acid (n=24), linked, unsubstituted  (cytosol)

310. anteisopentadecanoyl-lipoteichoic acid synthesis (n=24), linked, glucose substituted (rxn10305), EC 2.4.1.52
   24 UDP-glucose + Anteisopentadecanoyllipoteichoic acid (n=24), linked, unsubstituted => 24 UDP + Anteisopentadecanoyllipoteichoic acid (n=24), linked, glucose substituted  (cytosol)

311. isohexadecanoyl-lipoteichoic acid synthesis (n=24), linked, unsubstituted (rxn10297), EC 2.7.8.12
   24 CDPglycerol + Diglucosyl-1,2 diisohexadecanoylglycerol => 24 CMP + Isohexadecanoyllipoteichoic acid (n=24), linked, unsubstituted  (cytosol)

312. isohexadecanoyl-lipoteichoic acid synthesis (n=24), linked, glucose substituted (rxn10306), EC 2.4.1.52
   24 UDP-glucose + Isohexadecanoyllipoteichoic acid (n=24), linked, unsubstituted => 24 UDP + Isohexadecanoyllipoteichoic acid (n=24), linked, glucose substituted  (cytosol)

313. fatty-acid--CoA ligase (Iso-C14:0) (rxn10404), EC 6.2.1.3
   ATP + CoA + H+ + fa1 => PPi + AMP + Iso-C14:0 CoA  (cytosol)

314. fatty-acid--CoA ligase (anteiso-C15:0) (rxn10405), EC 6.2.1.3
   ATP + CoA + H+ + fa4 => PPi + AMP + Anteiso-C15:0 CoA  (cytosol)

315. fatty-acid--CoA ligase (Iso-C15:0) (rxn10406), EC 6.2.1.3
   ATP + CoA + H+ + fa3 => PPi + AMP + Iso-C15:0 CoA  (cytosol)

316. fatty-acid--CoA ligase (Iso-C16:0) (rxn10407), EC 6.2.1.3
   ATP + CoA + H+ + fa6 => PPi + AMP + Iso-C16:0 CoA  (cytosol)

317. fatty-acid--CoA ligase (anteiso-C17:0) (rxn10408), EC 6.2.1.3
   ATP + CoA + H+ + fa12 => PPi + AMP + Anteiso-C17:0 CoA  (cytosol)

318. fatty-acid--CoA ligase (Iso-C17:0) (rxn10409), EC 6.2.1.3
   ATP + CoA + H+ + fa11 => PPi + AMP + Iso-C17:0 CoA  (cytosol)

319. S-Adenosyl-L-methionine:tRNA (uracil-5-)-methyltransferase (rxn11547), EC 2.1.1.35
   S-Adenosyl-L-methionine + tRNA uridine => S-Adenosyl-homocysteine + H+ + tRNA containing thymine  (cytosol)

320. S-Adenosyl-L-methionine:tRNA (guanine-N1-)-methyltransferase (rxn11548), EC 2.1.1.31
   S-Adenosyl-L-methionine + tRNA guanine => S-Adenosyl-homocysteine + H+ + tRNA containing N1-methylguanine  (cytosol)

321. S-Adenosyl-L-methionine:tRNA (guanine-N7-)-methyltransferase (rxn11550), EC 2.1.1.33
   S-Adenosyl-L-methionine + tRNA guanine => S-Adenosyl-homocysteine + tRNA containing N7-methylguanine  (cytosol)

322. rxn11599, EC 3.5.2.6
   H2O + Penicillin G => H+ + Benzylpenicilloic acid  (cytosol)

323. S-Adenosyl-L-methionine:tRNA (uracil-5-)-methyltransferase (rxn11951), EC 2.1.1.35
   S-Adenosyl-L-methionine + tRNA UpsiC => S-Adenosyl-homocysteine + H+ + tRNA TpsiC  (cytosol)

324. ferrochelatase (rxn12218)
   Fe2+ + Protoporphyrin <=> Heme + 2 H+  (cytosol)

325. adenine phosphoribosyltransferase (rxn12778), EC 2.4.2.7
   PPi + AICAR <=> PRPP + C04051  (cytosol)

326. 3-Hydroxybutyryl-CoA-hydratase (rxn13420)
   H2O + Crotonyl-CoA <=> 3-Hydroxybutyryl-CoA  (cytosol)

327. 3-Hydroxybutyryl-CoA-reductase (rxn13421)
   NAD + 3-Hydroxybutyryl-CoA <=> NADH + H+ + Acetoacetyl-CoA  (cytosol)

328. ferredoxin-NADP reductase (rxn13705), EC 1.18.1.2
   NADP + H+ + ferrodoxin (reduced form 4:2) <=> NADPH + ferrodoxin (oxidized form 4:2)  (cytosol)

329. NADH dehydrogenase (methylmenaquinone7 & no proton) (rxn13728), EC 1.6.99.3
   NADH + H+ + methylmenaquinone 7 => NAD + methymenaquinol 7  (cytosol)

330. proline oxidase (rxn13741), EC 1.5.1.2
   L-Proline + Ubiquinone-8 => H+ + 1-Pyrroline-5-carboxylate + Ubiquinol-8  (cytosol)

331. Spermidine dehydrogenase (rxn13906)
   4-Aminobutanal + 1,3-Propanediamine + FADH2 => H2O + FAD + Spermidine  (cytosol)

332. Peptidoglycan subunit synthesis (rxn13936)
   2 Undecaprenyl-diphospho-N-acetylmuramoyl--N-acetylglucosamine-L-ala-D-glu-meso-2-6-diaminopimeloyl-D-ala-D-ala => 2 H+ + 2 Bactoprenyl diphosphate + two linked disacharide pentapeptide murein units (uncrosslinked, middle of chain)  (cytosol)

333. [enzyme]-S-sulfanylcysteine:tRNA-uridine sulfurtransferase(ATP-hydrolysing) (rxn14132), EC 2.8.1.4
   ATP + tRNA uridine + C15812 <=> PPi + AMP + C15811 + tRNA containing s2U  (cytosol)

334. ATP:[protein]-L-tyrosine O-phosphotransferase (receptor-type) (rxn06181), EC 2.7.10.1, 2.7.10.2, 2.7.12.1, 2.7.12.2
   ATP + Protein tyrosine => ADP + Protein tyrosine phosphate  (cytosol)

335. Protein-tyrosine-phosphate phosphohydrolase (rxn06182), EC 3.1.3.48
   H2O + Protein tyrosine phosphate => Phosphate + H+ + Protein tyrosine  (cytosol)